Tetrahydrofolate biosynthesis in Flavobacterium oncorhynchi

Class: Cofactor biosynthesis. Proteins placed by automatic annotation (unreviewed entries).

Sub-pathway: 2-amino-4-hydroxy-6-hydroxymethyl-7,8-dihydropteridine diphosphate from 7,8-dihydroneopterin triphosphate
Step 3 of 4: dihydroneopterin aldolase (EC 4.1.2.25). Genes: B0A75_06665 (A0A226I4S8)
  7,8-dihydroneopterin = 6-hydroxymethyl-7,8-dihydropterin + glycolaldehyde [RHEA:10540]

Sub-pathway: 7,8-dihydrofolate from 2-amino-4-hydroxy-6-hydroxymethyl-7,8-dihydropteridine diphosphate and 4-aminobenzoate
Step 1 of 2: dihydropteroate synthase (EC 2.5.1.15). Genes: B0A75_00090 (A0A226IB02)
  (7,8-dihydropterin-6-yl)methyl diphosphate + 4-aminobenzoate = 7,8-dihydropteroate + diphosphate [RHEA:19949]

Sub-pathway: 5,6,7,8-tetrahydrofolate from 7,8-dihydrofolate
Step 1 of 1: dihydrofolate reductase (EC 1.5.1.3). Genes: B0A75_01655 (A0A226I967)
  (6S)-5,6,7,8-tetrahydrofolate + NADP(+) = 7,8-dihydrofolate + NADPH + H(+) [RHEA:15009]

Not placed at a step:
Other members. Genes: B0A75_11825 (A0A226HZR5)
